chlorogenic acid biosynthesis II

Organism: Camptotheca acuminata
Source: CacuminataCyc enzyme list, placed on PMN pathways by enzyme name (computationally predicted pathway/genome database)

Identifier: PWY-6040
Pathway class: Cinnamate Biosynthesis
Evidence in the reference record: computational

Summary (from the reference record of this pathway):
Chlorogenic acid 5-O-caffeoyl-D-quinic acid of the most widespread hydroxycinnamic acid derivatives in the plant kingdom. Their physiological roles include defense, disease resistance and role in growth regulation [PMID 2821918]. The reaction is strictly dependent on molecular oxygen and on NADPH as reducing cofactor. only one enzyme species which is responsible for the hydroxylation of the 5-O-(4-coumaric) esters of both D-quinate and shikimate. The activity of this enzyme is greatly increased by in vivo irradiation of the cells with blue/uv light. Biosynthesis of the predominant caffeic acid conjugates in carrot Daucus carota cells occurs via the corresponding 4-coumaric acid esters. Thus, in this system, 5-O-(4-coumaroyl)-D-quinate can be seen as the final intermediate in the chlorogenic acid pathway.

Reactions in order:
1. L-quinate + (E)-4-coumaroyl-CoA => trans-5-O-(4-coumaroyl)-D-quinate + coenzyme A (EC 2.3.1.133; RXN-2601)
   enzyme: hydroxycinnamoyl-CoA quinate hydroxycinnamoyltransferase, encoded by CACGENE16887
2. H+ + trans-5-O-(4-coumaroyl)-D-quinate + dioxygen + NADPH => chlorogenate + H2O + NADP+ (EC 1.14.13.36; 1.14.13.36-RXN)
   enzyme: trans-5-O-(4-coumaroyl)-D-quinate,NADPH:oxygen oxidoreductase (3-hydroxylating), encoded by CACGENE08956, CACGENE11600, CACGENE12786
3. shikimate + (E)-4-coumaroyl-CoA => 4-coumaroylshikimate + coenzyme A (EC 2.3.1.133; 2.3.1.133-RXN)
   enzyme: shikimate O-hydroxycinnamoyltransferase, encoded by CACGENE08017, CACGENE08018, CACGENE15422, CACGENE15963, CACGENE18366, CACGENE19934, CACGENE24282
4. 4-coumaroylshikimate + NADPH + dioxygen + H+ => 5-O-caffeoylshikimate + NADP+ + H2O (EC 1.14.13.36; RXN-2581)
   enzyme: p-coumaroyl ester 3'-hydroxylase, encoded by CACGENE08956, CACGENE11600, CACGENE12786

Genes (11): CACGENE16887, CACGENE08956, CACGENE11600, CACGENE12786, CACGENE08017, CACGENE08018, CACGENE15422, CACGENE15963, CACGENE18366, CACGENE19934, CACGENE24282
